Protein glycosylation in Kitasatospora viridis

Class: Protein modification. Proteins placed by automatic annotation (unreviewed entries).

Other members. Genes: FHX73_112071 (A0A561UFY3), FHX73_114136 (A0A561ULK3)
